Gut microbiome atlas model msp_1136: Tyrosine metabolism
Organism: unclassified Clostridiales 5 (metagenomic species pangenome msp_1136)
3 reactions.
The model file names no subsystems; reactions are grouped by the subsystem or pathway that their identifiers have in BiGG, VMH, KEGG or MetaCyc, so a group may be only a fragment of its pathway.

1. rxn01203, EC 4.1.2.-
   2,4-Dihydroxyhept-2-enedioate -> Pyruvate + 4-Oxobutanoate  (cytosol)

2. 4-Hydroxyphenylacetate:CoA ligase (AMP-forming), EC 6.2.1.30, 6.2.1.-
   ATP + CoA + H+ + 4-Hydroxyphenylacetate -> PPi + AMP + 4-Hydroxyphenylacetyl-CoA  (cytosol)

3. 3,4-Dihydroxyphenylethyleneglycol:NAD+ oxidoreductase, EC 1.1.1.1
   NADH + H+ + 3,4-Dihydroxymandelaldehyde -> NAD + 3,4-Dihydroxyphenylethyleneglycol  (cytosol)